EMBL GEMs Desulfitobacterium dichloroeliminans LMG P 21439: Transport, extracellular
Organism: Desulfitobacterium dichloroeliminans LMG P 21439
30 reactions and 22 genes.
The model file names no subsystems; reactions are grouped by the subsystem or pathway that their identifiers have in BiGG, VMH, KEGG or MetaCyc, so a group may be only a fragment of its pathway.

- Acetoacetate [extracellular space] + H+ [extracellular space] <=> Acetoacetate [cytosol] + H+ [cytosol]. Acetoacetate transport via proton symport, no gene assigned.
- Acetaldehyde [extracellular space] <=> Acetaldehyde [cytosol]. Acetaldehyde reversible transport, spontaneous (no gene).
- N-Acetylneuraminate [extracellular space] + H+ [extracellular space] => N-Acetylneuraminate [cytosol] + H+ [cytosol]. N-acetylneuraminate proton symport, encoded by WP_015261206.1.
- L-Alanine [extracellular space] + H+ [extracellular space] <=> L-Alanine [cytosol] + H+ [cytosol]. L alanine reversible transport via proton symport, encoded by WP_015263825.1.
- L-Alanine [extracellular space] + Sodium [extracellular space] => L-Alanine [cytosol] + Sodium [cytosol]. Alanine-Sodium symporter, encoded by WP_015263825.1.
- 1,5-Diaminopentane [cytosol] + H+ [extracellular space] + L-Lysine [extracellular space] => H+ [cytosol] + L-Lysine [cytosol] + 1,5-Diaminopentane [extracellular space]. Lysine/Cadaverine antiporter, no gene assigned.
- CO2 [extracellular space] <=> CO2 [cytosol]. CO2 transporter via diffusion, spontaneous (no gene).
- H+ [extracellular space] + D-Lactate [extracellular space] <=> H+ [cytosol] + D-Lactate [cytosol]. D lactate transport via proton symport, encoded by WP_015262743.1 or WP_015262758.1.
- Glycolate [extracellular space] + H+ [extracellular space] <=> Glycolate [cytosol] + H+ [cytosol]. Glycolate transport via proton symport, reversible, encoded by WP_015262758.1.
- Glycine [extracellular space] + H+ [extracellular space] <=> Glycine [cytosol] + H+ [cytosol]. Glycine reversible transport via proton symport, encoded by WP_015263825.1.
- Reduced glutathione [extracellular space] => Reduced glutathione [cytosol]. Glutathione transport, no gene assigned.
- Guanine [extracellular space] + H+ [extracellular space] => Guanine [cytosol] + H+ [cytosol]. Guanine reversible transport via proton symport, encoded by WP_015263194.1.
- H2O [extracellular space] <=> H2O [cytosol]. H2O transport via diffusion, spontaneous (no gene).
- Hydrogen sulfide [extracellular space] <=> Hydrogen sulfide [cytosol]. H2St, spontaneous (no gene).
- H+ [extracellular space] + Hypoxanthine [extracellular space] => H+ [cytosol] + Hypoxanthine [cytosol]. Hypoxanthine reversible transport via proton symport, encoded by WP_015263194.1.
- H+ [extracellular space] + Potassium [extracellular space] => H+ [cytosol] + Potassium [cytosol]. Potassium reversible transport  via proton symport, encoded by WP_015262423.1 and WP_015262424.1.
- H+ [extracellular space] + L-Lactate [extracellular space] <=> H+ [cytosol] + L-Lactate [cytosol]. L lactate reversible transport via proton symport, encoded by WP_015262758.1.
- Nicotinate [extracellular space] => Nicotinate [cytosol]. Nicotinic acid transport, no gene assigned.
- Sodium [cytosol] + H+ [extracellular space] => H+ [cytosol] + Sodium [extracellular space]. Sodium proton antiporter  HNA is 11, encoded by WP_015260705.1 or WP_015260706.1 or WP_015260707.1 or WP_015260708.1 or WP_015260709.1 or WP_015260710.1 or WP_015260763.1 or WP_041219590.1.
- Ammonium [extracellular space] <=> Ammonium [cytosol]. Ammonia reversible transport, encoded by WP_015261370.1 (can also be spontaneous).
- O2 [extracellular space] <=> O2 [cytosol]. O2 transport  diffusion, spontaneous (no gene).
- H+ [extracellular space] + Phosphate [extracellular space] <=> H+ [cytosol] + Phosphate [cytosol]. Phosphate reversible transport via symport, encoded by WP_015263437.1.
- H+ [extracellular space] + L-Proline [extracellular space] <=> H+ [cytosol] + L-Proline [cytosol]. L proline reversible transport via proton symport, encoded by WP_015261452.1.
- Ornithine [cytosol] + Putrescine [extracellular space] <=> Putrescine [cytosol] + Ornithine [extracellular space]. Putrescine/ornithine antiporter, encoded by WP_015262162.1.
- Sodium [extracellular space] + L-Serine [extracellular space] => Sodium [cytosol] + L-Serine [cytosol]. L-serine via sodium symport, encoded by WP_015262253.1.
- 2 Sodium [extracellular space] + Sulfate [extracellular space] => 2 Sodium [cytosol] + Sulfate [cytosol]. SO4t4 2, encoded by WP_015263011.1.
- Spermidine [cytosol] + H+ [extracellular space] => H+ [cytosol] + Spermidine [extracellular space]. Spermidine transport out via proton antiport, encoded by WP_015262638.1.
- H+ [extracellular space] + Thiamin [extracellular space] => H+ [cytosol] + Thiamin [cytosol]. Thiamine transport in via proton symport, no gene assigned.
- Sodium [extracellular space] + L-Threonine [extracellular space] => Sodium [cytosol] + L-Threonine [cytosol]. L-threonine  via sodium symport, encoded by WP_015262253.1.
- Urea [extracellular space] <=> Urea [cytosol]. Urea transport via facilitate diffusion, no gene assigned.